A KEGG organism pathway
Organism: Polynucleobacter antarcticus (Prokaryotes > Bacteria > Betaproteobacteria > Polynucleobacter)
Derived from the reference map by orthology, which does not show that the pathway is active here.
Only part of this genome's gene assignments is listed here.

[Reactions]
3,4-Dehydrorhodopin => Anhydrorhodovibrin. 3,4-Dehydrorhodopin + S-Adenosyl-L-methionine <=> Anhydrorhodovibrin + S-Adenosyl-L-homocysteine (R07521, EC 2.1.1.210). Catalysed by demethylspheroidene O-methyltransferase: DCO16_03470.
Hydroxyspirilloxanthin => Spirilloxanthin. Hydroxyspirilloxanthin + S-Adenosyl-L-methionine <=> Spirilloxanthin + S-Adenosyl-L-homocysteine (R07524, EC 2.1.1.210). Catalysed by demethylspheroidene O-methyltransferase: DCO16_03470.
trans,trans-Farnesyl diphosphate => Presqualene diphosphate. 2 trans,trans-Farnesyl diphosphate <=> Diphosphate + Presqualene diphosphate (R00702, EC 2.5.1.96). Catalysed by 4,4'-diapophytoene synthase: DCO16_00970.
Presqualene diphosphate => 4,4'-Diapophytoene. Presqualene diphosphate <=> 4,4'-Diapophytoene + Diphosphate (R09793, EC 2.5.1.96). Catalysed by 4,4'-diapophytoene synthase: DCO16_00970.
1'-Hydroxy-1',2'-dihydro-beta,psi-caroten-4'-one => Thiothece-474. 1'-Hydroxy-1',2'-dihydro-beta,psi-caroten-4'-one + S-Adenosyl-L-methionine <=> Thiothece-474 + S-Adenosyl-L-homocysteine (R12753, EC 2.1.1.210). Catalysed by demethylspheroidene O-methyltransferase: DCO16_03470.
Chloroxanthin => 3,4-Dihydrospheroidene. Chloroxanthin + S-Adenosyl-L-methionine <=> 3,4-Dihydrospheroidene + S-Adenosyl-L-homocysteine (R07533, EC 2.1.1.210). Catalysed by demethylspheroidene O-methyltransferase: DCO16_03470.
Demethylspheroidene => Spheroidene. Demethylspheroidene + S-Adenosyl-L-methionine <=> Spheroidene + S-Adenosyl-L-homocysteine (R07535, EC 2.1.1.210). Catalysed by demethylspheroidene O-methyltransferase: DCO16_03470.
1-Hydroxy-1,2-dihydrolycopene => 3,4-Dihydroanhydrorhodovibrin. 1-Hydroxy-1,2-dihydrolycopene + S-Adenosyl-L-methionine <=> 3,4-Dihydroanhydrorhodovibrin + S-Adenosyl-L-homocysteine (R07527, EC 2.1.1.210). Catalysed by demethylspheroidene O-methyltransferase: DCO16_03470.
3',4'-Dihydrorhodovibrin => 3,4,3',4'-Tetrahydrospirilloxanthin. 3',4'-Dihydrorhodovibrin + S-Adenosyl-L-methionine <=> 3,4,3',4'-Tetrahydrospirilloxanthin + S-Adenosyl-L-homocysteine (R07529, EC 2.1.1.210). Catalysed by demethylspheroidene O-methyltransferase: DCO16_03470.

Name of this pathway: Carotenoid biosynthesis - Polynucleobacter antarcticus
KEGG pathway pani00906
Class: Metabolism > Metabolism of terpenoids and polyketides

[Modules complete in this genome]
Spirilloxanthin biosynthesis, bacteria, lycopene => spirilloxanthin (M01039)
